# Phenazine biosynthesis - Desulfococcus multivorans
KEGG pathway dml00405
Organism: Desulfococcus multivorans (Prokaryotes > Bacteria > Thermodesulfobacteriota > Desulfococcus)
Projected from a reference pathway through KEGG orthologs, so not all of it need apply to this organism.
Class: Metabolism > Biosynthesis of other secondary metabolites

## Reactions
- (2-Aminobenzoyl)acetyl-CoA => (2-Aminobenzoyl)acetate. (2-Aminobenzoyl)acetyl-CoA + H2O <=> (2-Aminobenzoyl)acetate + CoA (R11542, EC 3.1.2.32). Catalysed by 2-aminobenzoylacetyl-CoA thioesterase: Dmul_20230.
- Chorismate => Anthranilate. Chorismate + L-Glutamine <=> Anthranilate + Pyruvate + L-Glutamate (R00986, EC 4.1.3.27). Catalysed by anthranilate synthase component I: trpE1 (Dmul_21180); anthranilate synthase component II: trpG1 (Dmul_21170).
